Monobactam biosynthesis - Enterocloster clostridioformis
KEGG pathway eclf00261
Organism: Enterocloster clostridioformis (Prokaryotes > Bacteria > Clostridia > Enterocloster)
Genes are placed on KEGG's reference pathway by orthology. The organism may not use every step.
Only part of this genome's gene assignments is listed here.
Class: Metabolism > Biosynthesis of other secondary metabolites

[Reactions]
L-Aspartate => 4-Phospho-L-aspartate. ATP + L-Aspartate <=> ADP + 4-Phospho-L-aspartate (R00480, EC 2.7.2.4). Catalysed by aspartate kinase: QMP25_24955.
Pyruvate + L-Aspartate 4-semialdehyde => (2S,4S)-4-Hydroxy-2,3,4,5-tetrahydrodipicolinate. L-Aspartate 4-semialdehyde + Pyruvate <=> (2S,4S)-4-Hydroxy-2,3,4,5-tetrahydrodipicolinate + H2O (R10147, EC 4.3.3.7). Catalysed by 4-hydroxy-tetrahydrodipicolinate synthase: dapA (QMP25_38415).
(2S,4S)-4-Hydroxy-2,3,4,5-tetrahydrodipicolinate => 2,3,4,5-Tetrahydrodipicolinate. 2,3,4,5-Tetrahydrodipicolinate + NAD+ + H2O <=> (2S,4S)-4-Hydroxy-2,3,4,5-tetrahydrodipicolinate + NADH + H+ (R04198, EC 1.17.1.8). Catalysed by 4-hydroxy-tetrahydrodipicolinate reductase: dapB (QMP25_10475).
(2S,4S)-4-Hydroxy-2,3,4,5-tetrahydrodipicolinate => 2,3,4,5-Tetrahydrodipicolinate. 2,3,4,5-Tetrahydrodipicolinate + NADP+ + H2O <=> (2S,4S)-4-Hydroxy-2,3,4,5-tetrahydrodipicolinate + NADPH + H+ (R04199, EC 1.17.1.8). Catalysed by 4-hydroxy-tetrahydrodipicolinate reductase: dapB.

[Other genes on the map]
asd (QMP25_09515): aspartate-semialdehyde dehydrogenase [K00133; EC 1.2.1.11]
